Nitrogen metabolism in Vitreoscilla filiformis ATCC 15551
Subsystem of EMBL GEMs Vitreoscilla filiformis ATCC 15551, a genome-scale metabolic model of Vitreoscilla filiformis ATCC 15551. It holds 10 reactions and 17 genes.
The model file names no subsystems; reactions are grouped by the subsystem or pathway that their identifiers have in BiGG, VMH, KEGG or MetaCyc, so a group may be only a fragment of its pathway.

- Allantoin + H2O -> Allantoate + H+ in the cytosol. Allantoinase (EC 3.5.2.5), encoded by WP_089416806.1.
- Cyanate + 3 H+ + Bicarbonate -> 2 CO2 + Ammonium in the cytosol. Cyanate aminohydrolase (EC 4.2.1.104), encoded by WP_089416035.1.
- CO2 + 5,10-Methylenetetrahydrofolate + NADH + Ammonium -> Glycine + NAD+ + 5,6,7,8-Tetrahydrofolate in the cytosol. GLYCL 2 (EC 2.1.2.10), encoded by WP_089417019.1.
- H+ + Nitrous oxide + NADH -> H2O + NAD+ + Nitrogen in the cytosol. Nitrous oxide reductase (nadh) (EC 1.7.99.6), encoded by WP_089415994.1.
- 16 ATP + 16 H2O + 4 Ferredoxin (reduced form 4:2) + Nitrogen -> 16 ADP + 6 H+ + H2 + 2 Ammonium + 16 Phosphate + 4 Ferredoxin (oxidized form 4:2) in the cytosol. Nitrogenase, encoded by WP_089415736.1 and WP_089415737.1 and WP_089415738.1 and WP_089416530.1 and WP_089417449.1 and WP_089417452.1 and WP_089417550.1.
- 2 H+ + Nitrate + 2 Reduced ferredoxin -> H2O + Nitrite + 2 Oxidized ferredoxin in the cytosol. Ferredoxin-nitrate reductase (EC 1.7.7.2), encoded by WP_089416055.1.
- Ubiquinol-8 [cytosol] + Nitrate [periplasm] -> Ubiquinone-8 [cytosol] + H2O [periplasm] + Nitrite [periplasm]. Nitrate reductase (Ubiquinol-8), encoded by (WP_089418400.1 and WP_089418403.1 and WP_089418452.1) or (WP_089418400.1 and WP_089418401.1 and WP_089418402.1 and WP_089418403.1 and WP_089418452.1).
- Menaquinol 8 [cytosol] + Nitrate [periplasm] -> Menaquinone 8 [cytosol] + H2O [periplasm] + Nitrite [periplasm]. Nitrate reductase (Menaquinol-8) (periplasm) (EC 1.7.99.4), encoded by WP_089418400.1 and WP_089418403.1 and WP_089418452.1.
- 4 H+ [cytosol] + Nitrate [cytosol] + 2 Ferrocytochrome C [cytosol] -> H2O [cytosol] + Nitrite [cytosol] + 2 H+ [periplasm] + 2 Ferricytochrome c [cytosol]. Nitrate reductase (Cytochrome c) periplasmic, no gene assigned.
- 2 H+ + H2O + (-)-Ureidoglycolate -> CO2 + Glyoxylate + 2 Ammonium in the cytosol. Ureidoglycolate hydrolase (EC 3.5.3.19), no gene assigned.